Purine nucleoside salvage in Gordonia phthalatica

Class: Purine metabolism. Proteins placed by automatic annotation (unreviewed entries).

Member: purine-nucleoside phosphorylase (EC 2.4.2.1). Genes: ACH46_06570 (A0A0N9NF42)
  a purine 2'-deoxy-D-ribonucleoside + phosphate = a purine nucleobase + 2-deoxy-alpha-D-ribose 1-phosphate [RHEA:36431]
